A KEGG organism pathway
Organism: Candidatus Falkowbacteria bacterium NC_groundwater_1683_Pr3_B-0.1um_40_26 (Prokaryotes > Bacteria > Bacteria incertae sedis > Bacteria candidate phyla)
Genes are placed on KEGG's reference pathway by orthology. The organism may not use every step.
Only part of this genome's gene assignments is listed here.

## Genes
- secA (HY931_00180): preprotein translocase subunit SecA [K03070; EC 7.4.2.8]
- secE (HY931_01020): preprotein translocase subunit SecE [K03073]
- secF (HY931_04145): preprotein translocase subunit SecF [K03074]
- secG (HY931_03550): preprotein translocase subunit SecG [K03075]
- secY (HY931_00595): preprotein translocase subunit SecY [K03076]

This pathway is Bacterial secretion system - Candidatus Falkowbacteria bacterium NC_groundwater_1683_Pr3_B-0.1um_40_26.
KEGG pathway fbn03070
Class: Environmental Information Processing > Membrane transport

Gram-negative bacteria secrete a wide range of proteins whose functions include biogenesis of organelles, such as pilli and flagella, nutrient acquisition, virulence, and efflux of drugs and other toxins. Six distinct secretion systems have been shown to mediate protein export through the inner and outer membranes of Gram-negative bacteria. These pathways are highly conserved throughout the Gram-negative bacterial species. In Gram-positive bacteria, secreted proteins are commonly translocated across the single membrane by the Sec pathway or the two-arginine (Tat) pathway.
